Malonyl-CoA biosynthesis in Deinococcus reticulitermitis

Class: Lipid metabolism. Proteins placed by automatic annotation (unreviewed entries).

Sub-pathway: malonyl-CoA from acetyl-CoA
Step 1 of 1: biotin carboxylase (EC 6.3.4.14). Genes: SAMN04488058_102235 (A0A1H6UJQ6)
  N(6)-biotinyl-L-lysyl-[protein] + hydrogencarbonate + ATP = N(6)-carboxybiotinyl-L-lysyl-[protein] + ADP + phosphate + H(+) [RHEA:13501]
Step 1 of 1: acetyl-CoA carboxytransferase (EC 2.1.3.15). Genes: accA (SAMN04488058_101205, A0A1H6S7C8), accD (SAMN04488058_101206, A0A1H6SIK7)
  N(6)-carboxybiotinyl-L-lysyl-[protein] + acetyl-CoA = N(6)-biotinyl-L-lysyl-[protein] + malonyl-CoA [RHEA:54728]
